Organism: Pitta sordida. Proteins placed by automatic annotation (unreviewed entries).

Sub-pathway: IMP from hypoxanthine
Step 1 of 1: hypoxanthine phosphoribosyltransferase (EC 2.4.2.8). Genes: Prtfdc1 (PITSOR_R11203, A0A851EXU4)
  IMP + diphosphate = hypoxanthine + 5-phospho-alpha-D-ribose 1-diphosphate [RHEA:17973]
Step 1 of 1: hypoxanthine phosphoribosyltransferase (EC 2.4.2.8). Genes: Hprt1_0 (PITSOR_R04602, A0A851F9N4)
  GMP + diphosphate = guanine + 5-phospho-alpha-D-ribose 1-diphosphate [RHEA:25424]
  IMP + diphosphate = hypoxanthine + 5-phospho-alpha-D-ribose 1-diphosphate [RHEA:17973]

Not placed at a step:
Other members. Genes: Ampd1 (PITSOR_R04424, A0A851F3E2), Ampd3 (PITSOR_R10884, A0A851FDS1)

Pathway: IMP biosynthesis via salvage pathway (purine metabolism) in Pitta sordida.
